Pathway: O-Antigen repeat unit biosynthesis - Tepiditoga spiralis
KEGG pathway ocy00542
Organism: Tepiditoga spiralis (Prokaryotes > Bacteria > Thermotogota > Tepiditoga)
The steps and any description are KEGG's general ones. This genome's genes are matched to them by orthology.
Class: Metabolism > Glycan biosynthesis and metabolism

O-antigen is a repetitive glycan polymer synthesized as the most variable part in the lipopolysaccharide (LPS) biosynthesis (map00541). Structural diversity of O-antigen repeat units results from genetic diversity as summarized here for completely sequenced Escherichia coli genomes, many of which are for pathogenic strains.

## Genes
- OSSY52_06900: undecaprenyl-phosphate alpha-N-acetylglucosaminyl 1-phosphate transferase [K02851; EC 2.7.8.33, 2.7.8.35]
